Target: Nfat5
Organism: Mus musculus (translated from human by orthology)
Evidence: text mining, prediction, high-throughput screens or automatic expansion of pathway diagrams; not curated as such by hand
Identifier: Q9WV30
Protein name: Nuclear factor of activated T-cells 5

Text-mined or predicted regulation:
Nfat5 (Nuclear factor of activated T-cells 5) induces transcription of Nfat5 [ExTRI; PMID 16641150, 18028879, 21757659, 22266867, 23180003, 23233732]
Transcription factors without a cited paper, each regulates transcription of Nfat5: Adnp, Arid3a, Atf4, Creb3, Gtf2b, Hoxb13, Rela, Terf2, Usf1 [ReMap, DoRothEA confidence D]; Arid2, Zfp384 [ARACNe-GTEx, ReMap, DoRothEA confidence C]; Cebpa, Ctcf, E2f4, Egr1, Esr1, Ets1, Fos, Foxa1, Foxp1, Gata2, Gata3, Hnf4a, Mitf, Spi1, Stat1, Tfap2c [PAZAR, DoRothEA confidence D]; Ep300 [ENCODE-proximal]; Myc [RegNetwork, TRED, DoRothEA confidence D]